One subsystem of EMBL GEMs Sphingorhabdus flavimaris SMR4y, a genome-scale metabolic model of Sphingorhabdus flavimaris SMR4y: 111 reactions and 39 genes.
The model file names no subsystems; reactions are grouped by the subsystem or pathway that their identifiers have in BiGG, VMH, KEGG or MetaCyc, so a group may be only a fragment of its pathway.

1. 3-oxoacyl-[acyl-carrier-protein] reductase (n-C4:0), EC 1.1.1.100
   Acetoacetyl-ACP + H+ + NADPH <-> (3R)-3-Hydroxyacyl-[acyl-carrier protein] + NADP+  (cytosol)
   Genes: WP_089131722.1 or WP_089132492.1 or WP_089132886.1 or WP_089133671.1

2. 3-hydroxyacyl-[acyl-carrier-protein] dehydratase (n-C4:0), EC 4.2.1.58
   (3R)-3-Hydroxyacyl-[acyl-carrier protein] -> But-2-enoyl-[acyl-carrier protein] + H2O  (cytosol)
   Genes: WP_089132807.1

3. Enoyl-[acyl-carrier-protein] reductase (NADH) (n-C4:0), EC 2.3.1.-
   But-2-enoyl-[acyl-carrier protein] + H+ + NADH -> Butyryl-ACP (n-C4:0ACP) + NAD+  (cytosol)
   Genes: WP_089134457.1 or WP_089134817.1

4. 3-oxoacyl-[acyl-carrier-protein] synthase (n-C6:0), EC 2.3.1.86
   Butyryl-ACP (n-C4:0ACP) + H+ + Malonyl-[acyl-carrier protein] -> 3-Oxohexanoyl-[acyl-carrier protein] + Acyl carrier protein + CO2  (cytosol)
   Genes: WP_089132159.1 or WP_089132490.1 or WP_089134044.1

5. 3-oxoacyl-[acyl-carrier-protein] reductase (n-C6:0), EC 2.3.1.86
   3-Oxohexanoyl-[acyl-carrier protein] + H+ + NADPH <-> (R)-3-Hydroxyhexanoyl-[acyl-carrier protein] + NADP+  (cytosol)
   Genes: WP_089131722.1 or WP_089132492.1 or WP_089132886.1 or WP_089133671.1

6. 3-hydroxyacyl-[acyl-carrier-protein] dehydratase (n-C6:0), EC 4.2.1.59
   (R)-3-Hydroxyhexanoyl-[acyl-carrier protein] -> H2O + Trans-Hex-2-enoyl-[acyl-carrier protein]  (cytosol)
   Genes: WP_089132807.1

7. Enoyl-[acyl-carrier-protein] reductase (NADH) (n-C6:0), EC 2.3.1.-
   H+ + NADH + Trans-Hex-2-enoyl-[acyl-carrier protein] -> Hexanoyl-ACP (n-C6:0ACP) + NAD+  (cytosol)
   Genes: WP_089134457.1 or WP_089134817.1

8. 3-oxoacyl-[acyl-carrier-protein] synthase (n-C8:0), EC 2.3.1.86
   H+ + Hexanoyl-ACP (n-C6:0ACP) + Malonyl-[acyl-carrier protein] -> 3-Oxooctanoyl-[acyl-carrier protein] + Acyl carrier protein + CO2  (cytosol)
   Genes: WP_089132159.1 or WP_089132490.1 or WP_089134044.1

9. 3-oxoacyl-[acyl-carrier-protein] reductase (n-C8:0), EC 2.3.1.86
   3-Oxooctanoyl-[acyl-carrier protein] + H+ + NADPH <-> (R)-3-Hydroxyoctanoyl-[acyl-carrier protein] + NADP+  (cytosol)
   Genes: WP_089131722.1 or WP_089132492.1 or WP_089132886.1 or WP_089133671.1

10. 3-hydroxyacyl-[acyl-carrier-protein] dehydratase (n-C8:0), EC 4.2.1.59
   (R)-3-Hydroxyoctanoyl-[acyl-carrier protein] -> H2O + Trans-Oct-2-enoyl-[acyl-carrier protein]  (cytosol)
   Genes: WP_089132807.1

11. Enoyl-[acyl-carrier-protein] reductase (NADH) (n-C8:0), EC 2.3.1.-
   H+ + NADH + Trans-Oct-2-enoyl-[acyl-carrier protein] -> NAD+ + Octanoyl-ACP (n-C8:0ACP)  (cytosol)
   Genes: WP_089134457.1 or WP_089134817.1

12. 3-oxoacyl-[acyl-carrier-protein] synthase (n-C10:0), EC 2.3.1.86
   H+ + Malonyl-[acyl-carrier protein] + Octanoyl-ACP (n-C8:0ACP) -> 3-Oxodecanoyl-[acyl-carrier protein] + Acyl carrier protein + CO2  (cytosol)
   Genes: WP_089132159.1 or WP_089132490.1 or WP_089134044.1

13. 3-oxoacyl-[acyl-carrier-protein] reductase (n-C10:0), EC 2.3.1.86
   3-Oxodecanoyl-[acyl-carrier protein] + H+ + NADPH <-> (R)-3-Hydroxydecanoyl-[acyl-carrier protein] + NADP+  (cytosol)
   Genes: WP_089131722.1 or WP_089132492.1 or WP_089132886.1 or WP_089133671.1

14. 3-hydroxyacyl-[acyl-carrier-protein] dehydratase (n-C10:0), EC 4.2.1.59
   (R)-3-Hydroxydecanoyl-[acyl-carrier protein] -> H2O + Trans-Dec-2-enoyl-[acyl-carrier protein]  (cytosol)
   Genes: WP_089132807.1

15. Enoyl-[acyl-carrier-protein] reductase (NADH) (n-C10:0), EC 2.3.1.-
   H+ + NADH + Trans-Dec-2-enoyl-[acyl-carrier protein] -> Decanoyl-ACP (n-C10:0ACP) + NAD+  (cytosol)
   Genes: WP_089134457.1 or WP_089134817.1

16. 3-oxoacyl-[acyl-carrier-protein] synthase (n-C12:0), EC 2.3.1.86
   Decanoyl-ACP (n-C10:0ACP) + H+ + Malonyl-[acyl-carrier protein] -> 3-Oxododecanoyl-[acyl-carrier protein] + Acyl carrier protein + CO2  (cytosol)
   Genes: WP_089132159.1 or WP_089132490.1 or WP_089134044.1

17. 3-oxoacyl-[acyl-carrier-protein] reductase (n-C12:0), EC 2.3.1.86
   3-Oxododecanoyl-[acyl-carrier protein] + H+ + NADPH <-> (R)-3-Hydroxydodecanoyl-[acyl-carrier protein] + NADP+  (cytosol)
   Genes: WP_089131722.1 or WP_089132492.1 or WP_089132886.1 or WP_089133671.1

18. 3-hydroxyacyl-[acyl-carrier-protein] dehydratase (n-C12:0), EC 4.2.1.59
   (R)-3-Hydroxydodecanoyl-[acyl-carrier protein] -> H2O + Trans-Dodec-2-enoyl-[acyl-carrier protein]  (cytosol)
   Genes: WP_089132807.1

19. Enoyl-[acyl-carrier-protein] reductase (NADH) (n-C12:0), EC 2.3.1.-
   H+ + NADH + Trans-Dodec-2-enoyl-[acyl-carrier protein] -> Dodecanoyl-ACP (n-C12:0ACP) + NAD+  (cytosol)
   Genes: WP_089134457.1 or WP_089134817.1

20. 3-oxoacyl-[acyl-carrier-protein] synthase (n-C14:0), EC 2.3.1.86
   Dodecanoyl-ACP (n-C12:0ACP) + H+ + Malonyl-[acyl-carrier protein] -> 3-Oxotetradecanoyl-[acyl-carrier protein] + Acyl carrier protein + CO2  (cytosol)
   Genes: WP_089132159.1 or WP_089132490.1 or WP_089134044.1

21. 3-oxoacyl-[acyl-carrier-protein] reductase (n-C14:0), EC 2.3.1.86
   3-Oxotetradecanoyl-[acyl-carrier protein] + H+ + NADPH <-> (R)-3-Hydroxytetradecanoyl-[acyl-carrier protein] + NADP+  (cytosol)
   Genes: WP_089131722.1 or WP_089132492.1 or WP_089132886.1 or WP_089133671.1

22. 3-hydroxyacyl-[acyl-carrier-protein] dehydratase (n-C14:0), EC 4.2.1.59
   (R)-3-Hydroxytetradecanoyl-[acyl-carrier protein] -> H2O + Trans-Tetradec-2-enoyl-[acyl-carrier protein]  (cytosol)
   Genes: WP_089132807.1

23. Enoyl-[acyl-carrier-protein] reductase (NADH) (n-C14:0), EC 2.3.1.-
   H+ + NADH + Trans-Tetradec-2-enoyl-[acyl-carrier protein] -> Myristoyl-ACP (n-C14:0ACP) + NAD+  (cytosol)
   Genes: WP_089134457.1 or WP_089134817.1

24. 3-oxoacyl-[acyl-carrier-protein] synthase (n-C16:0), EC 2.3.1.86
   H+ + Malonyl-[acyl-carrier protein] + Myristoyl-ACP (n-C14:0ACP) -> 3-Oxohexadecanoyl-[acyl-carrier protein] + Acyl carrier protein + CO2  (cytosol)
   Genes: WP_089132159.1 or WP_089132490.1 or WP_089134044.1

25. 3-oxoacyl-[acyl-carrier-protein] reductase (n-C16:0), EC 2.3.1.86
   3-Oxohexadecanoyl-[acyl-carrier protein] + H+ + NADPH <-> R-3-hydroxypalmitoyl-[acyl-carrier protein] + NADP+  (cytosol)
   Genes: WP_089131722.1 or WP_089132492.1 or WP_089132886.1 or WP_089133671.1

26. 3-hydroxyacyl-[acyl-carrier-protein] dehydratase (n-C16:0), EC 4.2.1.59
   R-3-hydroxypalmitoyl-[acyl-carrier protein] -> H2O + Trans-Hexadec-2-enoyl-[acyl-carrier protein]  (cytosol)
   Genes: WP_089132807.1

27. Enoyl-[acyl-carrier-protein] reductase (NADH) (n-C16:0), EC 1.3.1.9
   H+ + NADH + Trans-Hexadec-2-enoyl-[acyl-carrier protein] -> NAD+ + Palmitoyl-ACP (n-C16:0ACP)  (cytosol)
   Genes: WP_089134457.1 or WP_089134817.1

28. 3-oxoacyl-[acyl-carrier-protein] synthase (n-C18:0), EC 2.3.1.41
   H+ + Malonyl-[acyl-carrier protein] + Palmitoyl-ACP (n-C16:0ACP) -> 3-Oxooctadecanoyl-[acyl-carrier protein] + Acyl carrier protein + CO2  (cytosol)
   Genes: WP_089132159.1 or WP_089132490.1 or WP_089134044.1

29. 3-oxoacyl-[acyl-carrier-protein] reductase (n-C18:0), EC 1.1.1.100
   3-Oxooctadecanoyl-[acyl-carrier protein] + H+ + NADPH <-> (R)-3-Hydroxyoctadecanoyl-[acyl-carrier protein] + NADP+  (cytosol)
   Genes: WP_089131722.1 or WP_089132492.1 or WP_089132886.1 or WP_089133671.1

30. 3-hydroxyacyl-[acyl-carrier-protein] dehydratase (n-C18:0), EC 4.2.1.61
   (R)-3-Hydroxyoctadecanoyl-[acyl-carrier protein] -> H2O + Trans-octadec-2-enoyl-[acyl-carrier protein]  (cytosol)
   Genes: WP_089132807.1

31. Enoyl-[acyl-carrier-protein] reductase (NADH) (n-C18:0), EC 1.3.1.9
   H+ + NADH + Trans-octadec-2-enoyl-[acyl-carrier protein] -> NAD+ + Octadecanoyl-ACP (n-C18:0ACP)  (cytosol)
   Genes: WP_089134457.1 or WP_089134817.1

32. Enoyl-[acyl-carrier-protein] reductase (NADPH) (n-C18:0), EC 1.3.1.10
   H+ + NADPH + Trans-octadec-2-enoyl-[acyl-carrier protein] -> NADP+ + Octadecanoyl-ACP (n-C18:0ACP)  (cytosol)
   Genes: WP_089134817.1

33. Acyl-[acyl-carrier-protein] synthetase (n-C14:0), EC 6.2.1.20
   Acyl carrier protein + ATP + Tetradecanoate (n-C14:0) -> AMP + Myristoyl-ACP (n-C14:0ACP) + Diphosphate  (cytosol)
   Genes: WP_089132318.1

34. Acyl-[acyl-carrier-protein] synthetase  (n-C14:1), EC 6.2.1.20
   Acyl carrier protein + ATP + Tetradecenoate (n-C14:1) -> AMP + Diphosphate + Cis-tetradec-7-enoyl-[acyl-carrier protein] (n-C14:1)  (cytosol)
   Genes: WP_089132318.1

35. 3-oxoacyl-[acyl-carrier-protein] synthase (n-C16:1), EC 2.3.1.41
   H+ + Malonyl-[acyl-carrier protein] + Cis-tetradec-7-enoyl-[acyl-carrier protein] (n-C14:1) -> 3-oxo-cis-palm-9-eoyl-[acyl-carrier protein] + Acyl carrier protein + CO2  (cytosol)
   Genes: WP_089132159.1 or WP_089132490.1 or WP_089134044.1

36. 3-oxoacyl-[acyl-carrier-protein] reductase (n-C16:1), EC 1.1.1.100
   3-oxo-cis-palm-9-eoyl-[acyl-carrier protein] + H+ + NADPH -> (R)-3-hydroxy-cis-palm-9-eoyl-[acyl-carrier protein] + NADP+  (cytosol)
   Genes: WP_089131722.1 or WP_089132492.1 or WP_089132886.1 or WP_089133671.1

37. 3-hydroxyacyl-[acyl-carrier-protein] dehydratase (n-C16:1), EC 4.2.1.61
   (R)-3-hydroxy-cis-palm-9-eoyl-[acyl-carrier protein] -> H2O + Trans-3-cis-9-palmitoleoyl-[acyl-carrier protein]  (cytosol)
   Genes: WP_089132807.1

38. Enoyl-[acyl-carrier-protein] reductase (NADH) (n-C16:1), EC 1.3.1.9
   H+ + NADH + Trans-3-cis-9-palmitoleoyl-[acyl-carrier protein] -> Cis-hexadec-9-enoyl-[acyl-carrier protein] (n-C16:1) + NAD+  (cytosol)
   Genes: WP_089134457.1 or WP_089134817.1

39. 3-oxoacyl-[acyl-carrier-protein] synthase (n-C18:1), EC 2.3.1.179
   H+ + Cis-hexadec-9-enoyl-[acyl-carrier protein] (n-C16:1) + Malonyl-[acyl-carrier protein] -> 3-oxo-cis-vacc-11-enoyl-[acyl-carrier protein] + Acyl carrier protein + CO2  (cytosol)
   Genes: WP_089132159.1 or WP_089132490.1 or WP_089134044.1

40. 3-oxoacyl-[acyl-carrier-protein] reductase (n-C18:1), EC 1.1.1.100
   3-oxo-cis-vacc-11-enoyl-[acyl-carrier protein] + H+ + NADPH -> (R)-3-hydroxy-cis-vacc-11-enoyl-[acyl-carrier protein] + NADP+  (cytosol)
   Genes: WP_089131722.1 or WP_089132492.1 or WP_089132886.1 or WP_089133671.1

41. 3-hydroxyacyl-[acyl-carrier-protein] dehydratase (n-C18:1), EC 4.2.1.61
   (R)-3-hydroxy-cis-vacc-11-enoyl-[acyl-carrier protein] -> H2O + Trans-3-cis-11-vacceoyl-[acyl-carrier protein]  (cytosol)
   Genes: WP_089132807.1

42. Enoyl-[acyl-carrier-protein] reductase (NADH) (n-C18:1), EC 1.3.1.9
   H+ + NADH + Trans-3-cis-11-vacceoyl-[acyl-carrier protein] -> NAD+ + Cis-octadec-11-enoyl-[acyl-carrier protein] (n-C18:1)  (cytosol)
   Genes: WP_089134457.1 or WP_089134817.1

43. Enoyl-[acyl-carrier-protein] reductase (NADPH) (n-C18:1), EC 1.3.1.10
   H+ + NADPH + Trans-3-cis-11-vacceoyl-[acyl-carrier protein] -> NADP+ + Cis-octadec-11-enoyl-[acyl-carrier protein] (n-C18:1)  (cytosol)
   Genes: WP_089134817.1

44. Acyl-[acyl-carrier-protein] synthetase  (n-C16:0), EC 6.2.1.20
   Acyl carrier protein + ATP + Hexadecanoate (n-C16:0) -> AMP + Palmitoyl-ACP (n-C16:0ACP) + Diphosphate  (cytosol)
   Genes: WP_089132318.1

45. Acyl-[acyl-carrier-protein] synthetase  (n-C16:1)
   Acyl carrier protein + ATP + Hexadecenoate (n-C16:1) -> AMP + Cis-hexadec-9-enoyl-[acyl-carrier protein] (n-C16:1) + Diphosphate  (cytosol)
   Genes: WP_089132318.1

46. Acyl-[acyl-carrier-protein] synthetase  (n-C18:1)
   Acyl carrier protein + ATP + Octadecenoate (n-C18:1) -> AMP + Cis-octadec-11-enoyl-[acyl-carrier protein] (n-C18:1) + Diphosphate  (cytosol)
   Genes: WP_089132318.1

47. Acyl-[acyl-carrier-protein] synthetase  (n-C18:0), EC 6.2.1.20
   Acyl carrier protein + ATP + Octadecanoate (n-C18:0) -> AMP + Octadecanoyl-ACP (n-C18:0ACP) + Diphosphate  (cytosol)
   Genes: WP_089132318.1

48. Acyl-[acyl-carrier-protein] synthetase  (n-C12:0), EC 6.2.1.
   Acyl carrier protein + ATP + Dodecanoate (n-C12:0) -> AMP + Dodecanoyl-ACP (n-C12:0ACP) + Diphosphate  (cytosol)
   Genes: WP_089132318.1

49. Acyl-[acyl-carrier-protein] synthetase  (n-C10:0), EC 6.2.1.20
   Acyl carrier protein + ATP + Decanoate (n-C10:0) -> AMP + Decanoyl-ACP (n-C10:0ACP) + Diphosphate  (cytosol)
   Genes: WP_089132318.1

50. Acyl-[acyl-carrier-protein] synthetase  (n-C8:0), EC 6.2.1.
   Acyl carrier protein + ATP + Octanoate (n-C8:0) -> AMP + Octanoyl-ACP (n-C8:0ACP) + Diphosphate  (cytosol)
   Genes: WP_089132318.1

51. Enoyl-[acyl-carrier-protein] reductase (NADPH) (n-C16:1), EC 1.3.1.10
   H+ + NADPH + Trans-3-cis-9-palmitoleoyl-[acyl-carrier protein] -> Cis-hexadec-9-enoyl-[acyl-carrier protein] (n-C16:1) + NADP+  (cytosol)
   Genes: WP_089134817.1

52. Enoyl-[acyl-carrier-protein] reductase (NADPH) (n-C16:0), EC 1.3.1.10
   H+ + NADPH + Trans-Hexadec-2-enoyl-[acyl-carrier protein] -> NADP+ + Palmitoyl-ACP (n-C16:0ACP)  (cytosol)
   Genes: WP_089134817.1

53. Enoyl-[acyl-carrier-protein] reductase (NADPH) (n-C14:0), EC 2.3.1.86
   H+ + NADPH + Trans-Tetradec-2-enoyl-[acyl-carrier protein] -> Myristoyl-ACP (n-C14:0ACP) + NADP+  (cytosol)
   Genes: WP_089134817.1

54. Enoyl-[acyl-carrier-protein] reductase (NADPH) (n-C12:0), EC 2.3.1.86
   H+ + NADPH + Trans-Dodec-2-enoyl-[acyl-carrier protein] -> Dodecanoyl-ACP (n-C12:0ACP) + NADP+  (cytosol)
   Genes: WP_089134817.1

55. Enoyl-[acyl-carrier-protein] reductase (NADPH) (n-C10:0), EC 2.3.1.86
   H+ + NADPH + Trans-Dec-2-enoyl-[acyl-carrier protein] -> Decanoyl-ACP (n-C10:0ACP) + NADP+  (cytosol)
   Genes: WP_089134817.1

56. Trans-2-decenoyl-ACP isomerase
   Trans-Dec-2-enoyl-[acyl-carrier protein] <-> Cis-dec-3-enoyl-[acyl-carrier protein] (n-C10:1)  (cytosol)
   Genes: WP_089132807.1

57. 3-oxoacyl-[acyl-carrier-protein] synthase (n-C12:1), EC 2.3.1.41
   Cis-dec-3-enoyl-[acyl-carrier protein] (n-C10:1) + H+ + Malonyl-[acyl-carrier protein] -> 3-oxo-cis-dodec-5-enoyl-[acyl-carrier protein] + Acyl carrier protein + CO2  (cytosol)
   Genes: WP_089132159.1 or WP_089132490.1 or WP_089134044.1

58. 3-oxoacyl-[acyl-carrier-protein] reductase (n-C12:1), EC 1.1.1.100
   3-oxo-cis-dodec-5-enoyl-[acyl-carrier protein] + H+ + NADPH -> (R)-3-hydroxy-cis-dodec-5-enoyl-[acyl-carrier protein] + NADP+  (cytosol)
   Genes: WP_089131722.1 or WP_089132492.1 or WP_089132886.1 or WP_089133671.1

59. 3-hydroxyacyl-[acyl-carrier-protein] dehydratase (n-C12:1), EC 4.2.1.61
   (R)-3-hydroxy-cis-dodec-5-enoyl-[acyl-carrier protein] -> H2O + Trans-3-cis-5-dodecenoyl-[acyl-carrier protein]  (cytosol)
   Genes: WP_089132807.1

60. Enoyl-[acyl-carrier-protein] reductase (NADH) (n-C12:1), EC 1.3.1.9
   H+ + NADH + Trans-3-cis-5-dodecenoyl-[acyl-carrier protein] -> Cis-dodec-5-enoyl-[acyl-carrier protein] (n-C12:1) + NAD+  (cytosol)
   Genes: WP_089134457.1 or WP_089134817.1

61. 3-oxoacyl-[acyl-carrier-protein] synthase (n-C14:1), EC 2.3.1.41
   Cis-dodec-5-enoyl-[acyl-carrier protein] (n-C12:1) + H+ + Malonyl-[acyl-carrier protein] -> 3-oxo-cis-myristol-7-eoyl-[acyl-carrier protein] + Acyl carrier protein + CO2  (cytosol)
   Genes: WP_089132159.1 or WP_089132490.1 or WP_089134044.1

62. 3-oxoacyl-[acyl-carrier-protein] reductase (n-C14:1), EC 1.1.1.100
   3-oxo-cis-myristol-7-eoyl-[acyl-carrier protein] + H+ + NADPH -> (R)-3-hydroxy-cis-myristol-7-eoyl-[acyl-carrier protein] + NADP+  (cytosol)
   Genes: WP_089131722.1 or WP_089132492.1 or WP_089132886.1 or WP_089133671.1

63. 3-hydroxyacyl-[acyl-carrier-protein] dehydratase (n-C14:1), EC 4.2.1.61
   (R)-3-hydroxy-cis-myristol-7-eoyl-[acyl-carrier protein] -> H2O + Trans-3-cis-7-myristoleoyl-[acyl-carrier protein]  (cytosol)
   Genes: WP_089132807.1

64. Enoyl-[acyl-carrier-protein] reductase (NADH) (n-C14:1), EC 1.3.1.9
   H+ + NADH + Trans-3-cis-7-myristoleoyl-[acyl-carrier protein] -> NAD+ + Cis-tetradec-7-enoyl-[acyl-carrier protein] (n-C14:1)  (cytosol)
   Genes: WP_089134457.1 or WP_089134817.1

65. Enoyl-[acyl-carrier-protein] reductase (NADPH) (n-C14:1), EC 1.3.1.10
   H+ + NADPH + Trans-3-cis-7-myristoleoyl-[acyl-carrier protein] -> NADP+ + Cis-tetradec-7-enoyl-[acyl-carrier protein] (n-C14:1)  (cytosol)
   Genes: WP_089134817.1

66. Enoyl-[acyl-carrier-protein] reductase (NADPH) (n-C12:1), EC 1.3.1.10
   H+ + NADPH + Trans-3-cis-5-dodecenoyl-[acyl-carrier protein] -> Cis-dodec-5-enoyl-[acyl-carrier protein] (n-C12:1) + NADP+  (cytosol)
   Genes: WP_089134817.1

67. Enoyl-[acyl-carrier-protein] reductase (NADPH) (n-C8:0), EC 2.3.1.86
   H+ + NADPH + Trans-Oct-2-enoyl-[acyl-carrier protein] -> NADP+ + Octanoyl-ACP (n-C8:0ACP)  (cytosol)
   Genes: WP_089134817.1

68. Enoyl-[acyl-carrier-protein] reductase (NADPH) (n-C6:0), EC 2.3.1.86
   H+ + NADPH + Trans-Hex-2-enoyl-[acyl-carrier protein] -> Hexanoyl-ACP (n-C6:0ACP) + NADP+  (cytosol)
   Genes: WP_089134817.1

69. Enoyl-[acyl-carrier-protein] reductase (NADPH) (n-C4:0), EC 2.3.1.86
   But-2-enoyl-[acyl-carrier protein] + H+ + NADPH -> Butyryl-ACP (n-C4:0ACP) + NADP+  (cytosol)
   Genes: WP_089134817.1

70. D-alanine-D-alanine ligase (reversible), EC 6.3.2.4
   2 D-Alanine + ATP <-> ADP + D-Alanyl-D-alanine + H+ + Phosphate  (cytosol)
   Genes: WP_089131797.1

71. UDP-N-acetylmuramoyl-L-alanyl-D-glutamyl-meso-2,6-diaminopimeloyl-D-alanyl-D-alanine synthetase, EC 6.3.2.10
   D-Alanyl-D-alanine + ATP + UDP-N-acetylmuramoyl-L-alanyl-D-gamma-glutamyl-meso-2,6-diaminopimelate -> ADP + H+ + Phosphate + UDP-N-acetylmuramoyl-L-alanyl-D-glutamyl-meso-2,6-diaminopimeloyl-D-alanyl-D-alanine  (cytosol)
   Genes: WP_089131791.1

72. Phospho-N-acetylmuramoyl-pentapeptide-transferase (meso-2,6-diaminopimelate), EC 2.7.8.13
   Undecaprenyl phosphate + UDP-N-acetylmuramoyl-L-alanyl-D-glutamyl-meso-2,6-diaminopimeloyl-D-alanyl-D-alanine -> Undecaprenyl-diphospho-N-acetylmuramoyl-L-alanyl-D-glutamyl-meso-2,6-diaminopimeloyl-D-alanyl-D-alanine + UMP  (cytosol)
   Genes: WP_089131792.1

73. UDP-N-acetylglucosamine-N-acetylmuramyl-(pentapeptide)pyrophosphoryl-undecaprenol N-acetylglucosamine transferase, EC 2.4.1.227
   UDP-N-acetyl-D-glucosamine + Undecaprenyl-diphospho-N-acetylmuramoyl-L-alanyl-D-glutamyl-meso-2,6-diaminopimeloyl-D-alanyl-D-alanine -> H+ + Undecaprenyl-diphospho-N-acetylmuramoyl-(N-acetylglucosamine)-L-ala-D-glu-meso-2,6-diaminopimeloyl-D-ala-D-ala + UDP  (cytosol)
   Genes: WP_089131795.1

74. Ethanolamine ammonia-lyase, EC 4.3.1.7
   Ethanolamine -> Acetaldehyde + Ammonium  (cytosol)

75. Fatty-acid-CoA ligase (decanoate transport via vectoral Co-A coupling)
   ATP [cytosol] + CoA [cytosol] + Decanoate (n-C10:0) [periplasm] + H+ [periplasm] -> AMP [cytosol] + Decanoyl-CoA (n-C10:0CoA) [cytosol] + H+ [cytosol] + Diphosphate [cytosol]
   Genes: WP_089132623.1 or WP_089133025.1 or WP_089133699.1 or WP_089133950.1 or WP_089134200.1 or WP_089134804.1

76. Fatty-acid-CoA thioesterase (decanoate), EC 3.1.2.2
   Decanoyl-CoA (n-C10:0CoA) + H2O -> CoA + Decanoate (n-C10:0) + H+  (cytosol)
   Genes: WP_089132390.1

77. Fatty-acid-CoA ligase (dodecanoate transport via vectoral Co-A coupling)
   ATP [cytosol] + CoA [cytosol] + Dodecanoate (n-C12:0) [periplasm] + H+ [periplasm] -> AMP [cytosol] + Dodecanoyl-CoA (n-C12:0CoA) [cytosol] + H+ [cytosol] + Diphosphate [cytosol]
   Genes: WP_089132623.1 or WP_089133025.1 or WP_089133699.1 or WP_089133950.1 or WP_089134200.1 or WP_089134804.1

78. Fatty-acid-CoA thioesterase (dodecanoate), EC 3.1.2.2
   Dodecanoyl-CoA (n-C12:0CoA) + H2O -> CoA + Dodecanoate (n-C12:0) + H+  (cytosol)
   Genes: WP_089132390.1

79. Fatty-acid-CoA ligase (tetradecanoate transport via vectoral Co-A coupling)
   ATP [cytosol] + CoA [cytosol] + H+ [periplasm] + Tetradecanoate (n-C14:0) [periplasm] -> AMP [cytosol] + H+ [cytosol] + Diphosphate [cytosol] + Tetradecanoyl-CoA (n-C14:0CoA) [cytosol]
   Genes: WP_089132623.1 or WP_089133025.1 or WP_089133699.1 or WP_089133950.1 or WP_089134200.1 or WP_089134804.1

80. Fatty-acid-CoA thioesterase (tetradecanoate), EC 3.1.2.2
   H2O + Tetradecanoyl-CoA (n-C14:0CoA) -> CoA + H+ + Tetradecanoate (n-C14:0)  (cytosol)
   Genes: WP_089132390.1

81. Fatty-acid-CoA ligase (tetradecenoate transport via vectoral Co-A coupling)
   ATP [cytosol] + CoA [cytosol] + H+ [periplasm] + Tetradecenoate (n-C14:1) [periplasm] -> AMP [cytosol] + H+ [cytosol] + Diphosphate [cytosol] + Tetradecenoyl-CoA (n-C14:1CoA) [cytosol]
   Genes: WP_089132623.1 or WP_089133699.1 or WP_089134200.1 or WP_089134804.1

82. Fatty-acid-CoA thioesterase (tetradecenoate)
   H2O + Tetradecenoyl-CoA (n-C14:1CoA) -> CoA + H+ + Tetradecenoate (n-C14:1)  (cytosol)
   Genes: WP_089132390.1

83. Fatty-acid-CoA ligase (hexadecanoate transport via vectoral Co-A coupling)
   ATP [cytosol] + CoA [cytosol] + H+ [periplasm] + Hexadecanoate (n-C16:0) [periplasm] -> AMP [cytosol] + H+ [cytosol] + Palmitoyl-CoA (n-C16:0CoA) [cytosol] + Diphosphate [cytosol]
   Genes: WP_089132623.1 or WP_089133025.1 or WP_089133699.1 or WP_089133950.1 or WP_089134200.1 or WP_089134804.1

84. Fatty-acid-CoA thioesterase (hexadecanoate), EC 3.1.2.22
   H2O + Palmitoyl-CoA (n-C16:0CoA) -> CoA + H+ + Hexadecanoate (n-C16:0)  (cytosol)
   Genes: WP_089132390.1

85. Fatty-acid-CoA ligase (hexadecenoate transport via vectoral Co-A coupling)
   ATP [cytosol] + CoA [cytosol] + H+ [periplasm] + Hexadecenoate (n-C16:1) [periplasm] -> AMP [cytosol] + H+ [cytosol] + Hexadecenoyl-CoA (n-C16:1CoA) [cytosol] + Diphosphate [cytosol]
   Genes: WP_089132623.1 or WP_089133699.1 or WP_089134200.1 or WP_089134804.1

86. Fatty-acid-CoA thioesterase (hexadecenoate)
   H2O + Hexadecenoyl-CoA (n-C16:1CoA) -> CoA + H+ + Hexadecenoate (n-C16:1)  (cytosol)
   Genes: WP_089132390.1

87. Fatty-acid-CoA ligase (octadecanoate transport via vectoral Co-A coupling)
   ATP [cytosol] + CoA [cytosol] + H+ [periplasm] + Octadecanoate (n-C18:0) [periplasm] -> AMP [cytosol] + H+ [cytosol] + Diphosphate [cytosol] + Stearoyl-CoA (n-C18:0CoA) [cytosol]
   Genes: WP_089132623.1 or WP_089133699.1 or WP_089134200.1 or WP_089134804.1

88. Fatty-acid-CoA thioesterase (octadecanoate), EC 3.1.2.2
   H2O + Stearoyl-CoA (n-C18:0CoA) -> CoA + H+ + Octadecanoate (n-C18:0)  (cytosol)
   Genes: WP_089132390.1

89. Fatty-acid-CoA ligase (octadecenoate transport via vectoral Co-A coupling)
   ATP [cytosol] + CoA [cytosol] + H+ [periplasm] + Octadecenoate (n-C18:1) [periplasm] -> AMP [cytosol] + H+ [cytosol] + Octadecenoyl-CoA (n-C18:1CoA) [cytosol] + Diphosphate [cytosol]
   Genes: WP_089132623.1 or WP_089133699.1 or WP_089134200.1 or WP_089134804.1

90. Fatty-acid-CoA thioesterase (octadecenoate)
   H2O + Octadecenoyl-CoA (n-C18:1CoA) -> CoA + H+ + Octadecenoate (n-C18:1)  (cytosol)
   Genes: WP_089132390.1

91. Fatty-acid-CoA ligase (hexanoate transport via vectoral Co-A coupling)
   ATP [cytosol] + CoA [cytosol] + H+ [periplasm] + Hexanoate (n-C6:0) [periplasm] -> AMP [cytosol] + H+ [cytosol] + Hexanoyl-CoA (n-C6:0CoA) [cytosol] + Diphosphate [cytosol]
   Genes: WP_089132623.1 or WP_089133025.1 or WP_089133699.1 or WP_089133950.1 or WP_089134200.1 or WP_089134804.1

92. Fatty-acid-CoA thioesterase (hexanoate)
   H2O + Hexanoyl-CoA (n-C6:0CoA) -> CoA + H+ + Hexanoate (n-C6:0)  (cytosol)
   Genes: WP_089132390.1

93. Fatty-acid-CoA ligase (octanoate transport via vectoral Co-A coupling)
   ATP [cytosol] + CoA [cytosol] + H+ [periplasm] + Octanoate (n-C8:0) [periplasm] -> AMP [cytosol] + H+ [cytosol] + Octanoyl-CoA (n-C8:0CoA) [cytosol] + Diphosphate [cytosol]
   Genes: WP_089132623.1 or WP_089133025.1 or WP_089133699.1 or WP_089133950.1 or WP_089134200.1 or WP_089134804.1

94. Fatty-acid-CoA thioesterase (octanoate)
   H2O + Octanoyl-CoA (n-C8:0CoA) -> CoA + H+ + Octanoate (n-C8:0)  (cytosol)
   Genes: WP_089132390.1

95. Glucosamine-1-phosphate N-acetyltransferase, EC 2.3.1.157
   Acetyl-CoA + D-Glucosamine 1-phosphate -> N-Acetyl-D-glucosamine 1-phosphate + CoA + H+  (cytosol)
   Genes: WP_089134656.1

96. UDP-N-acetylglucosamine diphosphorylase, EC 2.7.7.23
   N-Acetyl-D-glucosamine 1-phosphate + H+ + UTP -> Diphosphate + UDP-N-acetyl-D-glucosamine  (cytosol)
   Genes: WP_089134656.1

97. UDP-N-acetylglucosamine 1-carboxyvinyltransferase, EC 2.5.1.7
   Phosphoenolpyruvate + UDP-N-acetyl-D-glucosamine -> Phosphate + UDP-N-acetyl-3-O-(1-carboxyvinyl)-D-glucosamine  (cytosol)
   Genes: WP_089133800.1

98. UDP-N-acetylenolpyruvoylglucosamine reductase, EC 1.3.1.98
   H+ + NADPH + UDP-N-acetyl-3-O-(1-carboxyvinyl)-D-glucosamine -> NADP+ + UDP-N-acetylmuramate  (cytosol)
   Genes: WP_089134589.1

99. UDP-N-acetylmuramoyl-L-alanine synthetase, EC 6.3.2.8
   L-Alanine + ATP + UDP-N-acetylmuramate -> ADP + H+ + Phosphate + UDP-N-acetylmuramoyl-L-alanine  (cytosol)
   Genes: WP_089131796.1 or WP_089131971.1

100. UDP-N-acetylmuramoyl-L-alanyl-D-glutamate synthetase, EC 6.3.2.9
   ATP + D-Glutamate + UDP-N-acetylmuramoyl-L-alanine -> ADP + H+ + Phosphate + UDP-N-acetylmuramoyl-L-alanyl-D-glutamate  (cytosol)
   Genes: WP_089131793.1

101. UDP-N-acetylmuramoyl-L-alanyl-D-glutamyl-meso-2,6-diaminopimelate synthetase, EC 6.3.2.13
   Meso-2,6-Diaminoheptanedioate + ATP + UDP-N-acetylmuramoyl-L-alanyl-D-glutamate -> ADP + H+ + Phosphate + UDP-N-acetylmuramoyl-L-alanyl-D-gamma-glutamyl-meso-2,6-diaminopimelate  (cytosol)
   Genes: WP_089134588.1

102. UTP-glucose-1-phosphate uridylyltransferase (irreversible), EC 2.7.7.9
   D-Glucose 1-phosphate + H+ + UTP -> Diphosphate + UDPglucose  (cytosol)
   Genes: WP_089133392.1

103. UDPglucose 6-dehydrogenase, EC 1.1.1.22
   H2O + 2 NAD+ + UDPglucose -> 3 H+ + 2 NADH + UDP-D-glucuronate  (cytosol)
   Genes: WP_089133761.1

104. Glutamine-fructose-6-phosphate transaminase, EC 2.6.1.16
   D-Fructose 6-phosphate + L-Glutamine -> D-Glucosamine 6-phosphate + L-Glutamate  (cytosol)
   Genes: WP_089132334.1

105. Phosphoglucosamine mutase, EC 5.4.2.10
   D-Glucosamine 1-phosphate <-> D-Glucosamine 6-phosphate  (cytosol)
   Genes: WP_089132263.1

106. Glutamate racemase, EC 5.1.1.3
   D-Glutamate <-> L-Glutamate  (cytosol)
   Genes: WP_089132422.1

107. Myo-inositol 1-phosphatase, EC 3.1.3.25
   H2O + 1D-myo-Inositol 1-phosphate -> Myo-Inositol + Phosphate  (cytosol)
   Genes: WP_089132614.1 or WP_089132674.1

108. Undecaprenyl-diphosphatase
   H2O + Undecaprenyl diphosphate -> H+ + Phosphate + Undecaprenyl phosphate  (cytosol)
   Genes: WP_089134873.1

109. Undecaprenyl-diphosphatase (periplasm)
   H2O + Undecaprenyl diphosphate -> H+ + Phosphate + Undecaprenyl phosphate  (extracellular space)
   Genes: WP_089134873.1

110. GDP-mannose phyrophosphatase, EC 3.6.1.21
   GDP-D-mannose + H2O -> GMP + 2 H+ + D-Mannose 1-phosphate  (cytosol)

111. Mannose-1-phosphate guanylyltransferase (GDP), EC 2.7.7.22
   GDP + H+ + D-Mannose 1-phosphate -> GDP-D-mannose + Phosphate  (cytosol)
   Genes: WP_089131967.1 or WP_089134854.1

Genes: WP_089132807.1, WP_089131722.1, WP_089132492.1, WP_089132886.1, WP_089133671.1, WP_089132159.1, WP_089132490.1, WP_089134044.1, WP_089132318.1, WP_089131797.1, WP_089134457.1, WP_089134817.1, WP_089132390.1, WP_089132623.1, WP_089133025.1, WP_089133699.1, WP_089133950.1, WP_089134200.1, WP_089134804.1, WP_089134656.1, WP_089133392.1, WP_089132334.1, WP_089132422.1, WP_089131967.1, WP_089134854.1, WP_089132614.1, WP_089132674.1, WP_089131792.1, WP_089132263.1, WP_089134588.1, WP_089133800.1, WP_089131795.1, WP_089131793.1, WP_089131796.1, WP_089131971.1, WP_089134589.1, WP_089134873.1, WP_089133761.1, WP_089131791.1

Subsystem: Cell Envelope Biosynthesis